# Pentose phosphate pathway - Petrimonas sp. IBARAKI
KEGG pathway pet00030
Organism: Petrimonas sp. IBARAKI (Prokaryotes > Bacteria > Bacteroidota > Petrimonas)
Projected from a reference pathway through KEGG orthologs, so not all of it need apply to this organism.
Only part of this genome's gene assignments is listed here.
Class: Metabolism > Carbohydrate metabolism

The pentose phosphate pathway is a process of glucose turnover that produces NADPH as reducing equivalents and pentoses as essential parts of nucleotides. There are two different phases in the pathway. One is irreversible oxidative phase in which glucose-6P is converted to ribulose-5P by oxidative decarboxylation, and NADPH is generated. The other is reversible non-oxidative phase in which phosphorylated sugars are interconverted to generate xylulose-5P, ribulose-5P, and ribose-5P. Phosphoribosyl pyrophosphate (PRPP) formed from ribose-5P is an activated compound used in the biosynthesis of histidine and purine/pyrimidine nucleotides. This pathway map also shows the Entner-Doudoroff pathway where 6-P-gluconate is dehydrated and then cleaved into pyruvate and glyceraldehyde-3P.

Pentose phosphate pathway (Pentose phosphate cycle) (module M00004, complete in this genome):
(1) beta-D-Glucose 6-phosphate => D-Glucono-1,5-lactone 6-phosphate. beta-D-Glucose 6-phosphate + NADP+ <=> D-Glucono-1,5-lactone 6-phosphate + NADPH + H+ (R02736, EC 1.1.1.363, 1.1.1.49). Catalysed by glucose-6-phosphate 1-dehydrogenase: PEIBARAKI_5122. Alternatively: beta-D-Glucose 6-phosphate + NAD+ <=> D-Glucono-1,5-lactone 6-phosphate + NADH + H+ (R10907, EC 1.1.1.363). Catalysed by glucose-6-phosphate 1-dehydrogenase: PEIBARAKI_5122.
(2) D-Glucono-1,5-lactone 6-phosphate => 6-Phospho-D-gluconate. D-Glucono-1,5-lactone 6-phosphate + H2O <=> 6-Phospho-D-gluconate (R02035, EC 3.1.1.31). Catalysed by 6-phosphogluconolactonase: PEIBARAKI_5123; 6-phosphogluconolactonase: PEIBARAKI_5454.
(3) 6-Phospho-D-gluconate => D-Ribulose 5-phosphate. 6-Phospho-D-gluconate + NADP+ <=> D-Ribulose 5-phosphate + CO2 + NADPH + H+ (R01528, EC 1.1.1.44). Catalysed by 6-phosphogluconate dehydrogenase: PEIBARAKI_6930. Alternatively: 6-Phospho-D-gluconate + NAD+ <=> D-Ribulose 5-phosphate + CO2 + NADH + H+ (R10221, EC 1.1.1.343). Catalysed by 6-phosphogluconate dehydrogenase: PEIBARAKI_6930.
(4) D-Ribulose 5-phosphate <=> D-Xylulose 5-phosphate (R01529, EC 5.1.3.1). Catalysed by ribulose-phosphate 3-epimerase: PEIBARAKI_4275.
(5) From the product of step 3: D-Ribulose 5-phosphate <=> D-Ribose 5-phosphate. D-Ribose 5-phosphate <=> D-Ribulose 5-phosphate (R01056, EC 5.3.1.6). Catalysed by ribose 5-phosphate isomerase B: PEIBARAKI_5612.
(6) D-Ribose 5-phosphate + D-Xylulose 5-phosphate <=> Sedoheptulose 7-phosphate + D-Glyceraldehyde 3-phosphate. Sedoheptulose 7-phosphate + D-Glyceraldehyde 3-phosphate <=> D-Ribose 5-phosphate + D-Xylulose 5-phosphate (R01641, EC 2.2.1.1). Catalysed by transketolase: PEIBARAKI_5611.
(7) Sedoheptulose 7-phosphate + D-Glyceraldehyde 3-phosphate <=> D-Erythrose 4-phosphate + D-Fructose 6-phosphate (R08575, EC 2.2.1.2). Catalysed by transaldolase: PEIBARAKI_6610.
(8) D-Erythrose 4-phosphate + D-Xylulose 5-phosphate <=> D-Fructose 6-phosphate + D-Glyceraldehyde 3-phosphate. D-Fructose 6-phosphate + D-Glyceraldehyde 3-phosphate <=> D-Erythrose 4-phosphate + D-Xylulose 5-phosphate (R01067, EC 2.2.1.1). Catalysed by transketolase: PEIBARAKI_5611.
(9) D-Fructose 6-phosphate <=> alpha-D-Glucose 6-phosphate. alpha-D-Glucose 6-phosphate <=> D-Fructose 6-phosphate (R13199, EC 5.3.1.9). Catalysed by glucose-6-phosphate isomerase: PEIBARAKI_6544.
(10) alpha-D-Glucose 6-phosphate <=> beta-D-Glucose 6-phosphate (R02739, EC 5.3.1.9). Catalysed by glucose-6-phosphate isomerase: PEIBARAKI_6544.

Formaldehyde assimilation, ribulose monophosphate pathway (module M00345, partly present):
(1) D-Ribulose 5-phosphate + Formaldehyde <=> D-arabino-Hex-3-ulose 6-phosphate. Reaction R05338.
(2) D-arabino-Hex-3-ulose 6-phosphate <=> D-Fructose 6-phosphate. Reaction R05339.
(3) D-Fructose 6-phosphate => D-Fructose 1,6-bisphosphate. ATP + D-Fructose 6-phosphate <=> ADP + D-Fructose 1,6-bisphosphate (R00756, EC 2.7.1.11). Catalysed by 6-phosphofructokinase 1: PEIBARAKI_4876; ATP-dependent phosphofructokinase / diphosphate-dependent phosphofructokinase: PEIBARAKI_6700.
(4) D-Fructose 1,6-bisphosphate <=> D-Glyceraldehyde 3-phosphate. D-Fructose 1,6-bisphosphate <=> Glycerone phosphate + D-Glyceraldehyde 3-phosphate (R01068, EC 4.1.2.13). Catalysed by fructose-bisphosphate aldolase, class II: PEIBARAKI_6037.

Further reactions:
- D-Ribose 5-phosphate <=> 5-Phospho-alpha-D-ribose 1-diphosphate. ATP + D-Ribose 5-phosphate <=> AMP + 5-Phospho-alpha-D-ribose 1-diphosphate (R01049, EC 2.7.6.1). Catalysed by ribose-phosphate pyrophosphokinase: PEIBARAKI_5910.
- 2-Dehydro-3-deoxy-D-gluconate => 2-Dehydro-3-deoxy-6-phospho-D-gluconate. ATP + 2-Dehydro-3-deoxy-D-gluconate <=> ADP + 2-Dehydro-3-deoxy-6-phospho-D-gluconate (R01541, EC 2.7.1.45). Catalysed by 2-dehydro-3-deoxygluconokinase: PEIBARAKI_6931.
- D-Fructose 6-phosphate <=> D-Fructose 1,6-bisphosphate. Diphosphate + D-Fructose 6-phosphate <=> Orthophosphate + D-Fructose 1,6-bisphosphate (R00764, EC 2.7.1.90). Catalysed by diphosphate-dependent phosphofructokinase: PEIBARAKI_6410; ATP-dependent phosphofructokinase / diphosphate-dependent phosphofructokinase: PEIBARAKI_6700.
- alpha-D-Glucose 6-phosphate <=> beta-D-Fructose 6-phosphate (R02740, EC 5.3.1.9). Catalysed by glucose-6-phosphate isomerase: PEIBARAKI_6544.
- D-Glycerate => 2-Phospho-D-glycerate. D-Glycerate + ATP <=> 2-Phospho-D-glycerate + ADP (R08572, EC 2.7.1.165). Catalysed by glycerate 2-kinase: PEIBARAKI_5035.
- D-Glucono-1,5-lactone => D-Gluconic acid. D-Glucono-1,5-lactone + H2O <=> D-Gluconic acid (R01519, EC 3.1.1.17). Catalysed by gluconolactonase: PEIBARAKI_4231.
- D-Ribose <=> D-Ribose 5-phosphate. ATP + D-Ribose <=> ADP + D-Ribose 5-phosphate (R01051, EC 2.7.1.15). Catalysed by ribokinase: PEIBARAKI_4696.
- alpha-D-Ribose 1-phosphate <=> D-Ribose 5-phosphate (R01057, EC 5.4.2.2). Catalysed by phosphoglucomutase: PEIBARAKI_5098.
- 2-Deoxy-D-ribose 5-phosphate <=> D-Glyceraldehyde 3-phosphate. 2-Deoxy-D-ribose 5-phosphate <=> D-Glyceraldehyde 3-phosphate + Acetaldehyde (R01066, EC 4.1.2.4). Catalysed by deoxyribose-phosphate aldolase: PEIBARAKI_4056.
- Deoxyribose <=> 2-Deoxy-D-ribose 5-phosphate. 2-Deoxy-D-ribose 5-phosphate + ADP <=> Deoxyribose + ATP (R02750, EC 2.7.1.15). Catalysed by ribokinase: PEIBARAKI_4696.

Modules complete in this genome:
- Pentose phosphate pathway (Pentose phosphate cycle) (M00004)
- PRPP biosynthesis, ribose-5P => PRPP (M00005)
- Pentose phosphate pathway, oxidative phase, glucose-6P => ribulose-5P (M00006)
- Pentose phosphate pathway, non-oxidative phase, fructose-6P => ribose-5P (M00007)
